esterified suberin biosynthesis

Organism: Sorghum bicolor
Source: SorghumBicolorCyc table of 20230103 (computationally predicted pathway/genome database)

Identifier: PWY-7120
Pathway class: Metabolic Clusters; Plant Cell Structures
Linked pathways: 16-hydroxypalmitate -> suberin monomers biosynthesis
Evidence in the reference record: experimental
References: PMID 19759341, 19846769, 17259262

Summary (from the reference record of this pathway):
Suberin is a polymeric plant cell wall constituent mainly found in the epidermal tissues of underground plant parts. Suberin consists of two domains, a polyaromatic and a polyaliphatic domain. The polyaromatics are predominately located within the primary cell wall, and the polyaliphatics are located between the primary cell wall and the plasmalemma. The two domains are supposed to be cross-linked. Esterification of the different aliphatic monomers to the aromatic components and glycerol may be an important means of achieving the cross-linking that is required to form a protective hydrophobic polymeric matrix [PMID 19846769].

Reaction steps:
1. feruloyl-CoA + 16-hydroxypalmitate => coenzyme A + 16-feruloyloxypalmitate (EC 2.3.1.188; RXN-10749)
   enzyme: ω-hydroxypalmitate O-feruloyl transferase, encoded by Sobic.003G408900, Sobic.003G368100, Sobic.003G411100, Sobic.005G122800, Sobic.007G144400

Genes (5): Sobic.003G408900, Sobic.003G368100, Sobic.003G411100, Sobic.005G122800, Sobic.007G144400
